EMBL GEMs Actinopolyspora righensis DSM 45501: Glycerophospholipid metabolism
Organism: Actinopolyspora righensis DSM 45501
73 reactions and 16 genes.
The model file names no subsystems; reactions are grouped by the subsystem or pathway that their identifiers have in BiGG, VMH, KEGG or MetaCyc, so a group may be only a fragment of its pathway.

1. Diacylglycerol kinase (n-C18:0)
   1,2-Diacyl-sn-glycerol (dioctadecanoyl, n-C18:0) + ATP -> ADP + H+ + 1,2-dioctadecanoyl-sn-glycerol 3-phosphate  (cytosol)

2. CDP-diacylglycerol synthetase (n-C18:0), EC 2.7.7.41
   CTP + H+ + 1,2-dioctadecanoyl-sn-glycerol 3-phosphate -> CDP-1,2-dioctadecanoylglycerol + Diphosphate  (cytosol)

3. Phosphatidylserine syntase (n-C18:0), EC 2.7.8.8
   CDP-1,2-dioctadecanoylglycerol + L-Serine -> CMP + H+ + Phosphatidylserine (dioctadecanoyl, n-C18:0)  (cytosol)
   Genes: WP_092974074.1

4. Phosphatidylserine decarboxylase (n-C18:0), EC 4.1.1.65
   H+ + Phosphatidylserine (dioctadecanoyl, n-C18:0) -> CO2 + Phosphatidylethanolamine (dioctadecanoyl, n-C18:0)  (cytosol)
   Genes: WP_092974077.1

5. Lysophospholipase L2 (2-acylglycerophosphotidate, n-C12:0), EC 3.1.1.5
   2-dodecanoyl-sn-glycerol 3-phosphate + H2O -> Dodecanoate (n-C12:0) + Glycerol 3-phosphate + 2 H+  (cytosol)

6. 2-acyl-glycerophospho-ethanolamine acyltransferase (n-C12:0)
   2-Acyl-sn-glycero-3-phosphoethanolamine (n-C12:0) + ATP + Dodecanoate (n-C12:0) -> AMP + Phosphatidylethanolamine (didodecanoyl, n-C12:0) + Diphosphate  (cytosol)
   Genes: WP_092976299.1

7. 2-acyl-glycerophospho-glycerol acyltransferase (n-C12:0)
   2-Acyl-sn-glycero-3-phosphoglycerol (n-C12:0) + ATP + Dodecanoate (n-C12:0) -> AMP + Phosphatidylglycerol (didodecanoyl, n-C12:0) + Diphosphate  (cytosol)
   Genes: WP_092976299.1

8. Glycerol-3-phosphate acyltransferase (C12:0), EC 2.3.1.15
   Dodecanoyl-ACP (n-C12:0ACP) + Glycerol 3-phosphate -> 1-dodecanoyl-sn-glycerol 3-phosphate + Acyl carrier protein  (cytosol)

9. 1-tetradecanoyl-sn-glycerol 3-phosphate O-acyltransferase (n-C12:0), EC 2.3.1.51
   1-dodecanoyl-sn-glycerol 3-phosphate + Dodecanoyl-ACP (n-C12:0ACP) -> Acyl carrier protein + 1,2-didodecanoyl-sn-glycerol 3-phosphate  (cytosol)
   Genes: WP_092976835.1

10. Glycerol-3-phosphate acyltransferase (C14:0), EC 2.3.1.15
   Glycerol 3-phosphate + Myristoyl-ACP (n-C14:0ACP) -> 1-tetradecanoyl-sn-glycerol 3-phosphate + Acyl carrier protein  (cytosol)

11. 1-tetradecanoyl-sn-glycerol 3-phosphate O-acyltransferase (n-C14:0), EC 2.3.1.51
   1-tetradecanoyl-sn-glycerol 3-phosphate + Myristoyl-ACP (n-C14:0ACP) -> Acyl carrier protein + 1,2-ditetradecanoyl-sn-glycerol 3-phosphate  (cytosol)
   Genes: WP_092976835.1

12. Glycerol-3-phosphate acyltransferase (C14:1), EC 2.3.1.15
   Glycerol 3-phosphate + Cis-tetradec-7-enoyl-[acyl-carrier protein] (n-C14:1) -> 1-tetradec-7-enoyl-sn-glycerol 3-phosphate + Acyl carrier protein  (cytosol)

13. 1-tetradec-7-enoyl-sn-glycerol 3-phosphate O-acyltransferase (n-C14:1), EC 2.3.1.51
   1-tetradec-7-enoyl-sn-glycerol 3-phosphate + Cis-tetradec-7-enoyl-[acyl-carrier protein] (n-C14:1) -> Acyl carrier protein + 1,2-ditetradec-7-enoyl-sn-glycerol 3-phosphate  (cytosol)
   Genes: WP_092976835.1

14. Glycerol-3-phosphate acyltransferase (C16:0), EC 2.3.1.15
   Glycerol 3-phosphate + Palmitoyl-ACP (n-C16:0ACP) -> 1-hexadecanoyl-sn-glycerol 3-phosphate + Acyl carrier protein  (cytosol)

15. 1-hexadecanoyl-sn-glycerol 3-phosphate O-acyltransferase (n-C16:0), EC 2.3.1.51
   1-hexadecanoyl-sn-glycerol 3-phosphate + Palmitoyl-ACP (n-C16:0ACP) -> Acyl carrier protein + 1,2-dihexadecanoyl-sn-glycerol 3-phosphate  (cytosol)
   Genes: WP_092976299.1 or WP_092976835.1 or WP_092979243.1 or WP_092981090.1

16. CDP-diacylglycerol synthetase (n-C16:0), EC 2.7.7.41
   CTP + H+ + 1,2-dihexadecanoyl-sn-glycerol 3-phosphate -> CDP-1,2-dihexadecanoylglycerol + Diphosphate  (cytosol)
   Genes: WP_092981361.1

17. Phosphatidylglycerol synthase (n-C16:0), EC 2.7.8.5
   CDP-1,2-dihexadecanoylglycerol + Glycerol 3-phosphate -> CMP + H+ + Phosphatidylglycerophosphate (dihexadecanoyl, n-C16:0)  (cytosol)
   Genes: WP_092928533.1 or WP_092977639.1

18. Phosphatidylserine syntase (n-C16:0), EC 2.7.8.8
   CDP-1,2-dihexadecanoylglycerol + L-Serine -> CMP + H+ + Phosphatidylserine (dihexadecanoyl, n-C16:0)  (cytosol)
   Genes: WP_092974074.1

19. Phosphatidylserine decarboxylase (n-C16:0), EC 4.1.1.65
   H+ + Phosphatidylserine (dihexadecanoyl, n-C16:0) -> CO2 + Phosphatidylethanolamine (dihexadecanoyl, n-C16:0)  (cytosol)
   Genes: WP_092974077.1

20. Glycerol-3-phosphate acyltransferase (C16:1), EC 2.3.1.15
   Glycerol 3-phosphate + Cis-hexadec-9-enoyl-[acyl-carrier protein] (n-C16:1) -> 1-hexadec-9-enoyl-sn-glycerol 3-phosphate + Acyl carrier protein  (cytosol)

21. 1-hexadec-7-enoyl-sn-glycerol 3-phosphate O-acyltransferase (n-C16:1), EC 2.3.1.51
   1-hexadec-9-enoyl-sn-glycerol 3-phosphate + Cis-hexadec-9-enoyl-[acyl-carrier protein] (n-C16:1) -> Acyl carrier protein + 1,2-dihexadec-9-enoyl-sn-glycerol 3-phosphate  (cytosol)
   Genes: WP_092976835.1 or WP_092981090.1

22. Glycerol-3-phosphate acyltransferase (C18:0), EC 2.3.1.15
   Glycerol 3-phosphate + Octadecanoyl-ACP (n-C18:0ACP) -> 1-octadecanoyl-sn-glycerol 3-phosphate + Acyl carrier protein  (cytosol)

23. 1-octadecanoyl-sn-glycerol 3-phosphate O-acyltransferase (n-C18:0), EC 2.3.1.51
   1-octadecanoyl-sn-glycerol 3-phosphate + Octadecanoyl-ACP (n-C18:0ACP) -> Acyl carrier protein + 1,2-dioctadecanoyl-sn-glycerol 3-phosphate  (cytosol)
   Genes: WP_092976835.1 or WP_092981090.1

24. Glycerol-3-phosphate acyltransferase (C18:1), EC 2.3.1.15
   Glycerol 3-phosphate + Cis-octadec-11-enoyl-[acyl-carrier protein] (n-C18:1) -> 1-octadec-11-enoyl-sn-glycerol 3-phosphate + Acyl carrier protein  (cytosol)

25. 1-octadec-7-enoyl-sn-glycerol 3-phosphate O-acyltransferase (n-C18:1), EC 2.3.1.51
   1-octadec-11-enoyl-sn-glycerol 3-phosphate + Cis-octadec-11-enoyl-[acyl-carrier protein] (n-C18:1) -> Acyl carrier protein + 1,2-dioctadec-11-enoyl-sn-glycerol 3-phosphate  (cytosol)
   Genes: WP_092976835.1 or WP_092981090.1

26. Glycerol-3-phosphate dehydrogenase (NAD), EC 1.1.1.94
   Glycerol 3-phosphate + NAD+ <-> Dihydroxyacetone phosphate + H+ + NADH  (cytosol)
   Genes: WP_092974717.1 or WP_092979371.1 or WP_092979565.1 or WP_092981243.1

27. Lysophospholipase L2 (2-acylglycerophosphotidate, n-C14:0), EC 3.1.1.5
   2-tetradecanoyl-sn-glycerol 3-phosphate + H2O -> Glycerol 3-phosphate + 2 H+ + Tetradecanoate (n-C14:0)  (cytosol)

28. 2-acyl-glycerophospho-ethanolamine acyltransferase (n-C14:0)
   2-Acyl-sn-glycero-3-phosphoethanolamine (n-C14:0) + ATP + Tetradecanoate (n-C14:0) -> AMP + Phosphatidylethanolamine (ditetradecanoyl, n-C14:0) + Diphosphate  (cytosol)
   Genes: WP_092976299.1

29. 2-acyl-glycerophospho-glycerol acyltransferase (n-C14:0)
   2-Acyl-sn-glycero-3-phosphoglycerol (n-C14:0) + ATP + Tetradecanoate (n-C14:0) -> AMP + Phosphatidylglycerol (ditetradecanoyl, n-C14:0) + Diphosphate  (cytosol)
   Genes: WP_092976299.1

30. Lysophospholipase L2 (2-acylglycerophosphotidate, n-C14:1), EC 3.1.1.5
   2-tetradec-7-enoyl-sn-glycerol 3-phosphate + H2O -> Glycerol 3-phosphate + 2 H+ + Tetradecenoate (n-C14:1)  (cytosol)

31. 2-acyl-glycerophospho-ethanolamine acyltransferase (n-C14:1)
   2-Acyl-sn-glycero-3-phosphoethanolamine (n-C14:1) + ATP + Tetradecenoate (n-C14:1) -> AMP + Phosphatidylethanolamine (ditetradec-7-enoyl, n-C14:1) + Diphosphate  (cytosol)
   Genes: WP_092976299.1

32. 2-acyl-glycerophospho-glycerol acyltransferase (n-C14:1)
   2-Acyl-sn-glycero-3-phosphoglycerol (n-C14:1) + ATP + Tetradecenoate (n-C14:1) -> AMP + Phosphatidylglycerol (ditetradec-7-enoyl, n-C14:1) + Diphosphate  (cytosol)
   Genes: WP_092976299.1

33. Lysophospholipase L2 (2-acylglycerophosphotidate, n-C16:0), EC 3.1.1.5
   2-hexadecanoyl-sn-glycerol 3-phosphate + H2O -> Glycerol 3-phosphate + 2 H+ + Hexadecanoate (n-C16:0)  (cytosol)

34. 2-acyl-glycerophospho-glycerol acyltransferase (n-C16:0)
   2-Acyl-sn-glycero-3-phosphoglycerol (n-C16:0) + ATP + Hexadecanoate (n-C16:0) -> AMP + Phosphatidylglycerol (dihexadecanoyl, n-C16:0) + Diphosphate  (cytosol)
   Genes: WP_092976299.1

35. Lysophospholipase L2 (2-acylglycerophosphotidate, n-C16:1)
   2-hexadec-9-enoyl-sn-glycerol 3-phosphate + H2O -> Glycerol 3-phosphate + 2 H+ + Hexadecenoate (n-C16:1)  (cytosol)

36. 2-acyl-glycerophospho-ethanolamine acyltransferase (n-C16:1)
   2-Acyl-sn-glycero-3-phosphoethanolamine (n-C16:1) + ATP + Hexadecenoate (n-C16:1) -> AMP + Phosphatidylethanolamine (dihexadec-9enoyl, n-C16:1) + Diphosphate  (cytosol)
   Genes: WP_092976299.1

37. 2-acyl-glycerophospho-glycerol acyltransferase (n-C16:1)
   2-Acyl-sn-glycero-3-phosphoglycerol (n-C16:1) + ATP + Hexadecenoate (n-C16:1) -> AMP + Phosphatidylglycerol (dihexadec-9-enoyl, n-C16:1) + Diphosphate  (cytosol)
   Genes: WP_092976299.1

38. Lysophospholipase L2 (2-acylglycerophosphotidate, n-C18:1)
   2-octadec-11-enoyl-sn-glycerol 3-phosphate + H2O -> Glycerol 3-phosphate + 2 H+ + Octadecenoate (n-C18:1)  (cytosol)

39. 2-acyl-glycerophospho-ethanolamine acyltransferase (n-C18:1)
   2-Acyl-sn-glycero-3-phosphoethanolamine (n-C18:1) + ATP + Octadecenoate (n-C18:1) -> AMP + Phosphatidylethanolamine (dioctadec-11-enoyl, n-C18:1) + Diphosphate  (cytosol)
   Genes: WP_092976299.1

40. 2-acyl-glycerophospho-glycerol acyltransferase (n-C18:1)
   2-Acyl-sn-glycero-3-phosphoglycerol (n-C18:1) + ATP + Octadecenoate (n-C18:1) -> AMP + Phosphatidylglycerol (dioctadec-11-enoyl, n-C18:1) + Diphosphate  (cytosol)
   Genes: WP_092976299.1

41. Lysophospholipase L2 (2-acylglycerophosphoethanolamine, n-C16:0), EC 3.1.1.5
   2-Acyl-sn-glycero-3-phosphoethanolamine (n-C16:0) + H2O -> Sn-Glycero-3-phosphoethanolamine + H+ + Hexadecanoate (n-C16:0)  (cytosol)
   Genes: WP_092974315.1

42. Glycerophosphodiester phosphodiesterase (Glycerophosphoethanolamine), EC 3.1.4.46
   Sn-Glycero-3-phosphoethanolamine + H2O -> Ethanolamine + Glycerol 3-phosphate + H+  (cytosol)
   Genes: WP_092973365.1 or WP_092980810.1

43. Lysophospholipase L2 (2-acylglycerophosphoethanolamine, n-C18:0), EC 3.1.1.5
   2-Acyl-sn-glycero-3-phosphoethanolamine (n-C18:0) + H2O -> Sn-Glycero-3-phosphoethanolamine + H+ + Octadecanoate (n-C18:0)  (cytosol)
   Genes: WP_092974315.1

44. 2-acyl-glycerophospho-glycerol acyltransferase (n-C18:0)
   2-Acyl-sn-glycero-3-phosphoglycerol (n-C18:0) + ATP + Octadecanoate (n-C18:0) -> AMP + Phosphatidylglycerol (dioctadecanoyl, n-C18:0) + Diphosphate  (cytosol)
   Genes: WP_092976299.1

45. Phosphatidate phosphatase (periplasmic, n-C18:0)
   H2O + 1,2-dioctadecanoyl-sn-glycerol 3-phosphate -> 1,2-Diacyl-sn-glycerol (dioctadecanoyl, n-C18:0) + Phosphate  (periplasm)

46. Phosphatidylglycerol phosphate phosphatase (periplasm, n-C16:0), EC 3.1.3.27
   H2O + Phosphatidylglycerophosphate (dihexadecanoyl, n-C16:0) -> Phosphatidylglycerol (dihexadecanoyl, n-C16:0) + Phosphate  (periplasm)

47. Phospholipase A1 (phosphatidylglycerol, n-C16:0) (periplasm)
   H2O + Phosphatidylglycerol (dihexadecanoyl, n-C16:0) -> 2-Acyl-sn-glycero-3-phosphoglycerol (n-C16:0) + H+ + Hexadecanoate (n-C16:0)  (periplasm)

48. Phospholipase A2 (phosphatidylglycerol, n-C16:0) (periplasm)
   H2O + Phosphatidylglycerol (dihexadecanoyl, n-C16:0) -> 1-Acyl-sn-glycero-3-phosphoglycerol (n-C16:0) + H+ + Hexadecanoate (n-C16:0)  (periplasm)

49. Lysophospholipase L1 (2-acylglycerophosphoglycerol, n-C16:0) (periplasm)
   1-Acyl-sn-glycero-3-phosphoglycerol (n-C16:0) + H2O -> Glycerophosphoglycerol + H+ + Hexadecanoate (n-C16:0)  (periplasm)

50. Phospholipase A1 (phosphatidate, n-C12:0) (periplasm), EC 3.1.1.32
   H2O + 1,2-didodecanoyl-sn-glycerol 3-phosphate -> 2-dodecanoyl-sn-glycerol 3-phosphate + Dodecanoate (n-C12:0)  (periplasm)

51. Phospholipase A1 (phosphatidate, n-C14:0) (periplasm), EC 3.1.1.32
   H2O + 1,2-ditetradecanoyl-sn-glycerol 3-phosphate -> 2-tetradecanoyl-sn-glycerol 3-phosphate + Tetradecanoate (n-C14:0)  (periplasm)

52. Phospholipase A1 (phosphatidate, n-C14:1) (periplasm), EC 3.1.1.32
   H2O + 1,2-ditetradec-7-enoyl-sn-glycerol 3-phosphate -> 2-tetradec-7-enoyl-sn-glycerol 3-phosphate + Tetradecenoate (n-C14:1)  (periplasm)

53. Phospholipase A1 (phosphatidate, n-C16:0) (periplasm), EC 3.1.1.32
   H2O + 1,2-dihexadecanoyl-sn-glycerol 3-phosphate -> 2-hexadecanoyl-sn-glycerol 3-phosphate + Hexadecanoate (n-C16:0)  (periplasm)

54. Phospholipase A1 (phosphatidate, n-C16:1) (periplasm)
   H2O + 1,2-dihexadec-9-enoyl-sn-glycerol 3-phosphate -> 2-hexadec-9-enoyl-sn-glycerol 3-phosphate + Hexadecenoate (n-C16:1)  (periplasm)

55. Phospholipase A1 (phosphatidate, n-C18:1) (periplasm)
   H2O + 1,2-dioctadec-11-enoyl-sn-glycerol 3-phosphate -> 2-octadec-11-enoyl-sn-glycerol 3-phosphate + Octadecenoate (n-C18:1)  (periplasm)

56. Phospholipase A1 (phosphatidylethanolamine, n-C12:0) (periplasm)
   H2O + Phosphatidylethanolamine (didodecanoyl, n-C12:0) -> 2-Acyl-sn-glycero-3-phosphoethanolamine (n-C12:0) + Dodecanoate (n-C12:0) + H+  (periplasm)

57. Phospholipase A1 (phosphatidylethanolamine, n-C14:0) (periplasm)
   H2O + Phosphatidylethanolamine (ditetradecanoyl, n-C14:0) -> 2-Acyl-sn-glycero-3-phosphoethanolamine (n-C14:0) + H+ + Tetradecanoate (n-C14:0)  (periplasm)

58. Phospholipase A1 (phosphatidylethanolamine, n-C14:1) (periplasm)
   H2O + Phosphatidylethanolamine (ditetradec-7-enoyl, n-C14:1) -> 2-Acyl-sn-glycero-3-phosphoethanolamine (n-C14:1) + H+ + Tetradecenoate (n-C14:1)  (periplasm)

59. Phospholipase A1 (phosphatidylethanolamine, n-C16:0) (periplasm), EC 3.1.1.32
   H2O + Phosphatidylethanolamine (dihexadecanoyl, n-C16:0) -> 2-Acyl-sn-glycero-3-phosphoethanolamine (n-C16:0) + H+ + Hexadecanoate (n-C16:0)  (periplasm)

60. Phospholipase A1 (phosphatidylethanolamine, n-C16:1) (periplasm)
   H2O + Phosphatidylethanolamine (dihexadec-9enoyl, n-C16:1) -> 2-Acyl-sn-glycero-3-phosphoethanolamine (n-C16:1) + H+ + Hexadecenoate (n-C16:1)  (periplasm)

61. Phospholipase A1 (phosphatidylethanolamine, n-C18:0) (periplasm), EC 3.1.1.32
   H2O + Phosphatidylethanolamine (dioctadecanoyl, n-C18:0) -> 2-Acyl-sn-glycero-3-phosphoethanolamine (n-C18:0) + H+ + Octadecanoate (n-C18:0)  (periplasm)

62. Phospholipase A1 (phosphatidylethanolamine, n-C18:1) (periplasm)
   H2O + Phosphatidylethanolamine (dioctadec-11-enoyl, n-C18:1) -> 2-Acyl-sn-glycero-3-phosphoethanolamine (n-C18:1) + H+ + Octadecenoate (n-C18:1)  (periplasm)

63. Phospholipase A1 (phosphatidylglycerol, n-C12:0) (periplasm)
   H2O + Phosphatidylglycerol (didodecanoyl, n-C12:0) -> 2-Acyl-sn-glycero-3-phosphoglycerol (n-C12:0) + Dodecanoate (n-C12:0) + H+  (periplasm)

64. Phospholipase A1 (phosphatidylglycerol, n-C14:0) (periplasm)
   H2O + Phosphatidylglycerol (ditetradecanoyl, n-C14:0) -> 2-Acyl-sn-glycero-3-phosphoglycerol (n-C14:0) + H+ + Tetradecanoate (n-C14:0)  (periplasm)

65. Phospholipase A1 (phosphatidylglycerol, n-C14:1) (periplasm)
   H2O + Phosphatidylglycerol (ditetradec-7-enoyl, n-C14:1) -> 2-Acyl-sn-glycero-3-phosphoglycerol (n-C14:1) + H+ + Tetradecenoate (n-C14:1)  (periplasm)

66. Phospholipase A1 (phosphatidylglycerol, n-C16:1) (periplasm)
   H2O + Phosphatidylglycerol (dihexadec-9-enoyl, n-C16:1) -> 2-Acyl-sn-glycero-3-phosphoglycerol (n-C16:1) + H+ + Hexadecenoate (n-C16:1)  (periplasm)

67. Phospholipase A1 (phosphatidylglycerol, n-C18:0) (periplasm)
   H2O + Phosphatidylglycerol (dioctadecanoyl, n-C18:0) -> 2-Acyl-sn-glycero-3-phosphoglycerol (n-C18:0) + H+ + Octadecanoate (n-C18:0)  (periplasm)

68. Phospholipase A1 (phosphatidylglycerol, n-C18:1) (periplasm)
   H2O + Phosphatidylglycerol (dioctadec-11-enoyl, n-C18:1) -> 2-Acyl-sn-glycero-3-phosphoglycerol (n-C18:1) + H+ + Octadecenoate (n-C18:1)  (periplasm)

69. Sulfite reductase
   5 H+ + 3 NADH + Sulfite -> 3 H2O + Hydrogen sulfide + 3 NAD+  (cytosol)

70. CDP-Diacylglycerol pyrophostatase (C16:0, C19:0)
   H2O + Cdp diacylglycerol (C16:0, C19:0) -> CMP + 2 H+ + 1,2-sn-glycerol 3-phosphate  (cytosol)

71. CDP-diacylglycerol synthetase (C16:0, C19:0)
   CTP + H+ + 1,2-sn-glycerol 3-phosphate -> Diphosphate + Cdp diacylglycerol (C16:0, C19:0)  (cytosol)
   Genes: WP_092981361.1

72. CDAPPA190
   H2O + Cdp diacylglycerol (C19:0, C19:0) -> CMP + 2 H+ + 1,2-sn-glycerol 3-phosphate  (cytosol)

73. DASYN190190
   CTP + H+ + 1,2-sn-glycerol 3-phosphate -> Diphosphate + Cdp diacylglycerol (C19:0, C19:0)  (cytosol)
   Genes: WP_092981361.1

Genes: WP_092976299.1, WP_092976835.1, WP_092979243.1, WP_092981090.1, WP_092981361.1, WP_092974717.1, WP_092979371.1, WP_092979565.1, WP_092981243.1, WP_092973365.1, WP_092980810.1, WP_092974315.1, WP_092928533.1, WP_092977639.1, WP_092974077.1, WP_092974074.1